Organism: Homo sapiens
Evidence: text mining, prediction, high-throughput screens or automatic expansion of pathway diagrams; not curated as such by hand

Text-mined or predicted regulation:
- Transcription factors without a cited paper, each regulates transcription of [this gene product]: CEBPA, CTCF, EGR1, FOXA1, GATA2, HNF4A, RUNX1 [PAZAR, DoRothEA confidence D]; EPAS1 [ReMap, DoRothEA confidence D]

Target: TRIM42
Identifier: Q8IWZ5
Protein name: Tripartite motif-containing protein 42